Carbohydrate-active enzymes of one genome, by CAZy family (locus or protein name [GenBank protein]).
Glycoside Hydrolases (GH) in 139 proteins; GlycosylTransferases (GT) in 68 proteins; Polysaccharide Lyases (PL) in 5 proteins; Carbohydrate Esterases (CE) in 13 proteins; Carbohydrate-Binding Modules (CBM) in 24 proteins

GH1 (1): ABEG20_14330 [XBO46466.1]
GH2 (7): ABEG20_00675 (GalB) [XBO48111.1]; ABEG20_19045 [XBO47390.1]; ABEG20_10305 [XBO49990.1]; ABEG20_01400 (fragment) [XBO48254.1]; ABEG20_06510 [XBO49250.1]; ABEG20_05040 [XBO48965.1]; ABEG20_03995 [XBO48759.1]
GH3 (5): ABEG20_12695 (BglX) [XBO46145.1]; ABEG20_16320 [XBO46859.1]; ABEG20_06215 [XBO49193.1]; ABEG20_00905 [XBO48157.1]; ABEG20_13030 [XBO46211.1]
GH5 (2): ABEG20_01395 [XBO48253.1]; ABEG20_10925 [XBO45804.1]
GH5+CBM6 (1): ABEG20_15035 [XBO46605.1]
GH9 (1): ABEG20_13230 [XBO46251.1]
GH10 (3): ABEG20_00955 [XBO48167.1]; ABEG20_00915 [XBO48159.1]; ABEG20_00910 [XBO48158.1]
GH11 (1): ABEG20_19175 [XBO47414.1]
GH13 (3): ABEG20_11385 [XBO45892.1]; ABEG20_21460 [XBO47860.1]; ABEG20_21445 [XBO47857.1]
GH13+GH77 (1): ABEG20_13155 (TreY) [XBO46236.1]
GH15 (2): ABEG20_05810 [XBO49117.1]; ABEG20_03630 [XBO48689.1]
GH16 (3): ABEG20_15580 [XBO46712.1]; ABEG20_18345 [XBO47251.1]; ABEG20_05795 [XBO49114.1]
GH18 (3): ABEG20_11885 [XBO45991.1]; ABEG20_15570 [XBO46710.1]; ABEG20_18580 [XBO47298.1]
GH18+CE4+GT2 (1): ABEG20_20580 [XBO47688.1]
GH20 (4): ABEG20_21585 [XBO47885.1]; ABEG20_06190 [XBO49188.1]; ABEG20_11805 [XBO45975.1]; ABEG20_09555 [XBO49845.1]
GH23 (1): ABEG20_21735 [XBO47915.1]
GH23+CBM50+CBM50 (1): ABEG20_16530 [XBO46898.1]
GH25 (1): ABEG20_10585 [XBO50046.1]
GH28 (2): ABEG20_06300 [XBO49210.1]; ABEG20_17365 [XBO47056.1]
GH29 (7): ABEG20_13035 [XBO46212.1]; ABEG20_03385 [XBO48640.1]; ABEG20_04470 [XBO48853.1]; ABEG20_19035 [XBO47388.1]; ABEG20_06185 [XBO49187.1]; ABEG20_03405 [XBO48644.1]; ABEG20_20725 [XBO47717.1]
GH30 (3): ABEG20_05670 [XBO49089.1]; ABEG20_05470 [XBO49051.1]; ABEG20_15040 [XBO46606.1]
GH31 (2): ABEG20_00795 [XBO48135.1]; ABEG20_01875 [XBO48348.1]
GH32 (1): ABEG20_16005 [XBO46797.1]
GH33 (1): ABEG20_09470 [XBO49828.1]
GH35 (2): ABEG20_05475 [XBO49052.1]; ABEG20_05790 [XBO49113.1]
GH36 (3): ABEG20_09120 [XBO49759.1]; ABEG20_04545 [XBO48868.1]; ABEG20_09115 [XBO49758.1]
GH39 (2): ABEG20_11210 (fragment) [XBO50095.1]; ABEG20_11205 (fragment) [XBO45859.1]
GH43 (8): ABEG20_01385 [XBO48251.1]; ABEG20_06640 [XBO49275.1]; ABEG20_01390 [XBO48252.1]; ABEG20_10595 [XBO50048.1]; ABEG20_12690 [XBO46144.1]; ABEG20_05785 [XBO49112.1]; ABEG20_00875 [XBO48151.1]; ABEG20_00150 [XBO48010.1]
GH43+CBM32 (1): ABEG20_00825 [XBO48141.1]
GH43+CBM6 (1): ABEG20_00860 [XBO48148.1]
GH43+CBM91 (5): ABEG20_01405 [XBO48255.1]; ABEG20_00960 [XBO48168.1]; ABEG20_04475 [XBO48854.1]; ABEG20_04480 [XBO48855.1]; ABEG20_00880 [XBO48152.1]
GH43+GH43 (2): ABEG20_00770 [XBO48130.1]; ABEG20_05770 [XBO49109.1]
GH51 (3): ABEG20_11225 [XBO45862.1]; ABEG20_11220 [XBO45861.1]; ABEG20_00145 [XBO48009.1]
GH53 (1): ABEG20_10315 [XBO49992.1]
GH65 (1): ABEG20_21455 [XBO47859.1]
GH67 (1): ABEG20_00900 [XBO48156.1]
GH73+CBM50 (2): ABEG20_17915 [XBO47165.1]; ABEG20_17920 [XBO47166.1]
GH76 (1): ABEG20_14145 [XBO46431.1]
GH78 (3): ABEG20_01940 [XBO48361.1]; ABEG20_08250 [XBO49588.1]; ABEG20_10435 [XBO50016.1]
GH88 (2): ABEG20_05045 [XBO48966.1]; ABEG20_06515 [XBO49251.1]
GH89 (1): ABEG20_06260 [XBO49202.1]
GH92 (8): ABEG20_08900 [XBO49715.1]; ABEG20_13845 [XBO46371.1]; ABEG20_13860 [XBO46374.1]; ABEG20_06255 [XBO49201.1]; ABEG20_01450 [XBO48264.1]; ABEG20_01130 [XBO48201.1]; ABEG20_08280 [XBO49594.1]; ABEG20_19040 [XBO47389.1]
GH95 (4): ABEG20_10955 [XBO45810.1]; ABEG20_04420 (fragment) [XBO48843.1]; ABEG20_00895 [XBO48155.1]; ABEG20_08285 [XBO49595.1]
GH97 (5): ABEG20_05035 [XBO48964.1]; ABEG20_08925 [XBO49720.1]; ABEG20_13115 [XBO46228.1]; ABEG20_04485 [XBO48856.1]; ABEG20_00855 [XBO48147.1]
GH105 (3): ABEG20_05775 [XBO49110.1]; ABEG20_05060 [XBO48969.1]; ABEG20_17360 [XBO47055.1]
GH108 (1): ABEG20_12085 [XBO46025.1]
GH109 (1): ABEG20_05710 [XBO49097.1]
GH115 (1): ABEG20_00980 [XBO48172.1]
GH125 (1): ABEG20_08300 [XBO49598.1]
GH130 (3): ABEG20_07955 [XBO49533.1]; ABEG20_14235 [XBO46448.1]; ABEG20_17160 [XBO47015.1]
GH144 (2): ABEG20_12680 [XBO46142.1]; ABEG20_12675 [XBO46141.1]
GH146 (4): ABEG20_04490 [XBO48857.1]; ABEG20_00820 [XBO48140.1]; ABEG20_11230 [XBO45863.1]; ABEG20_12665 [XBO46139.1]
GH147 (1): ABEG20_10310 [XBO49991.1]
GH154 (1): ABEG20_05780 [XBO49111.1]
GH171 (1): ABEG20_11605 [XBO45936.1]
GH177 (1): ABEG20_11370 [XBO45889.1]
GT1 (4): ABEG20_11255 [XBO45868.1]; ABEG20_16865 [XBO46958.1]; ABEG20_18825 (fragment) [XBO47347.1]; ABEG20_11260 [XBO45869.1]
GT2 (23): ABEG20_08085 [XBO49557.1]; ABEG20_07385 [XBO49422.1]; ABEG20_01545 [XBO48283.1]; ABEG20_06105 [XBO49175.1]; ABEG20_01540 [XBO48282.1]; ABEG20_19770 [XBO47532.1]; ABEG20_16730 [XBO46932.1]; ABEG20_08100 [XBO49560.1]; ABEG20_19755 [XBO47529.1]; ABEG20_20695 [XBO47711.1]; ABEG20_15635 [XBO46723.1]; ABEG20_03260 [XBO48616.1]; ABEG20_01665 [XBO48306.1]; ABEG20_16750 [XBO46936.1]; ABEG20_08105 [XBO49561.1]; ABEG20_01590 [XBO48291.1]; ABEG20_09310 (fragment) [XBO49796.1]; ABEG20_20255 [XBO47629.1]; ABEG20_00130 [XBO48006.1]; ABEG20_22030 [XBO47974.1]; ABEG20_01485 [XBO48271.1]; ABEG20_03255 [XBO48615.1]; ABEG20_10945 [XBO45808.1]
GT4 (12): ABEG20_01565 [XBO48286.1]; ABEG20_01520 [XBO48278.1]; ABEG20_20705 [XBO47713.1]; ABEG20_07950 [XBO49532.1]; ABEG20_21705 (BshA) [XBO47909.1]; ABEG20_16755 [XBO46937.1]; ABEG20_01490 [XBO48272.1]; ABEG20_02585 [XBO48483.1]; ABEG20_01500 [XBO48274.1]; ABEG20_09300 [XBO49794.1]; ABEG20_01625 [XBO48298.1]; ABEG20_20885 [XBO47749.1]
GT5 (2): ABEG20_03620 [XBO48687.1]; ABEG20_19690 (fragment) [XBO47516.1]
GT11 (2): ABEG20_05525 [XBO49061.1]; ABEG20_01595 [XBO48292.1]
GT14 (2): ABEG20_05520 [XBO49060.1]; ABEG20_05490 [XBO49054.1]
GT19 (1): ABEG20_13880 (LpxB) [XBO46378.1]
GT20 (1): ABEG20_03635 [XBO48690.1]
GT28 (1): ABEG20_01740 (MurG) [XBO48321.1]
GT30 (1): ABEG20_22065 [XBO47981.1]
GT51 (5): ABEG20_06445 (PbpC) [XBO49238.1]; ABEG20_18045 [XBO47191.1]; ABEG20_02125 (MtgA) [XBO48398.1]; ABEG20_15715 [XBO46739.1]; ABEG20_07615 [XBO49466.1]
GT119 (2): ABEG20_02260 (RodA) [XBO48423.1]; ABEG20_01735 [XBO48320.1]
GTnc (11): ABEG20_19775 [XBO47533.1]; ABEG20_19760 [XBO47530.1]; ABEG20_19745 [XBO47527.1]; ABEG20_01510 [XBO48276.1]; ABEG20_01550 [XBO48284.1]; ABEG20_02920 [XBO48549.1]; ABEG20_01505 [XBO48275.1]; ABEG20_08080 [XBO49556.1]; ABEG20_10670 [XBO50063.1]; ABEG20_16735 [XBO46933.1]; ABEG20_03870 [XBO48735.1]
PL1 (1): ABEG20_11135 [XBO45845.1]
PL9 (1): ABEG20_03945 [XBO48750.1]
PL10 (1): ABEG20_17355 (PelA) [XBO47054.1]
PL42 (1): ABEG20_05765 [XBO49108.1]
PLnc (1): ABEG20_16880 (fragment) [XBO46961.1]
CE4 (1): ABEG20_14310 (fragment) [XBO46462.1]
CE6 (1): ABEG20_00865 [XBO48149.1]
CE8 (2): ABEG20_17310 [XBO47045.1]; ABEG20_17370 [XBO47057.1]
CE9 (1): ABEG20_16430 (NagA) [XBO46881.1]
CE11 (1): ABEG20_18530 [XBO47288.1]
CE12 (1): ABEG20_17315 [XBO47046.1]
CE14 (1): ABEG20_11690 (Bshb1) [XBO45952.1]
CE15 (1): ABEG20_05090 [XBO48975.1]
CE20 (2): ABEG20_05840 [XBO49123.1]; ABEG20_00965 [XBO48169.1]
CBM6 (1): ABEG20_04200 [XBO48800.1]
CBM13 (1): ABEG20_00765 [XBO48129.1]
CBM32 (1): ABEG20_21350 [XBO47838.1]
CBM48+CEnc (1): ABEG20_00990 [XBO48174.1]
CBM48+GH13 (3): ABEG20_13160 (TreZ) [XBO46237.1]; ABEG20_21470 [XBO47862.1]; ABEG20_01880 (GlgB) [XBO48349.1]
CBM50+CBM50+CBM50+CBM50+CBM50 (1): ABEG20_06000 [XBO49155.1]
CBM51+GH27 (1): ABEG20_04335 [XBO48826.1]
CBM66 (1): ABEG20_05845 [XBO49124.1]
CBM67+GH78 (1): ABEG20_08255 [XBO49589.1]
CBM92 (1): ABEG20_05095 [XBO48976.1]
CBMnc (1): ABEG20_21390 [XBO47846.1]

This is Pedobacter sp. KACC 23697.